retinitis pigmentosa 50
Mus musculus, Rat Genome Database disease ontology annotations

A retinitis pigmentosa that has material basis in mutation in the BEST1 gene on chromosome 11q13.

Identifier: DOID:0110396
Synonyms: RP50
Parent terms: is a autosomal recessive disease; is a retinitis pigmentosa
Evidence codes: ISO sequence orthology

Genes annotated directly (1):
- Best1 (bestrophin 1): ISO from OMIM; ISO from ClinVar PMID:10798642
